L-glutamate degradation I

Organism: Zea mays HP301
Source: MaizeGDB_E2P2_HP301 E2P2 pathway table (computationally predicted pathway/genome database)

Reaction steps:
1. L-glutamate + H2O + NAD+ => 2-oxoglutarate + ammonium + NADH + H+ (EC 1.4.1.2; GLUTAMATE-DEHYDROGENASE-RXN)
   enzyme: glutamate dehydrogenase, encoded by Zm00027ab061110

Genes (1): Zm00027ab061110

Identifier: GLUTAMATE-DEG1-PWY
Synonyms: GDH shunt
Pathway class: L-glutamate Degradation
Evidence in the reference record: computational

Summary (from the reference record of this pathway):
Plants have evolved to capture available carbon and nitrogen and to maintain the balance of the two to meet different needs of cells for carbon and nitrogen compounds. The ammonia assimilation cycle, involving glutamine synthetase and glutamate synthase, and the glutamate dehydrogenase shunt (GDH shunt) play important roles in the maintenance of carbon and nitrogen balance. The former stores extra nitrogen in the form of glutamate, the latter returns carbons in the amino acid back to carbon metabolism. Under severe carbon shortage conditions, glutamate is converted to 2-oxoglutarate via the GDH shunt. 2-oxoglutarate then enters the TCA cycle and carbon metabolism. Plants lacking the capability of operating the GDH shunt, such as the glutamate dehydrogenase null mutants, have inhibited growth, especially under stress when carbon metabolism is in intense demand[PMID 8643469]. The GDH shunt is also thought to provide a means in maintaining the internal glutamate concentration which was shown remarkably constant in Arabidopsis leaves. The only enzyme involved in the GDH shunt, glutamate dehydrogenase, is NADH-dependent and is located in the mitochondria.
